Pathway: Homologous recombination - Actinacidiphila glaucinigra
KEGG pathway agla03440
Organism: Actinacidiphila glaucinigra (Prokaryotes > Bacteria > Actinomycetota > Actinacidiphila)
The steps and any description are KEGG's general ones. This genome's genes are matched to them by orthology.
Class: Genetic Information Processing > Replication and repair

Genes:
OIE69_20485: single-stranded DNA-binding protein [K03111]
ssb (OIE69_25700): single-stranded DNA-binding protein [K03111]
recF (OIE69_20635): DNA replication/repair protein RecF [K03629]
recO (OIE69_26550): DNA repair protein RecO [K03584]
recR (OIE69_19785): recombination mediator RecR [K06187]
recA (OIE69_12825): recombinase RecA [K03553]
polA (OIE69_29395): DNA polymerase I [K02335; EC 2.7.7.7]
ruvA (OIE69_32050): Holliday junction branch migration protein RuvA [K03550]
ruvB (OIE69_32055): Holliday junction branch migration DNA helicase RuvB [K03551; EC 5.6.2.4]
ruvC (OIE69_32045): crossover junction endodeoxyribonuclease RuvC [K01159; EC 3.1.21.10]
recG (OIE69_13750): ATP-dependent DNA helicase RecG [K03655; EC 5.6.2.4]
OIE69_25555: ATP-dependent RecD-like DNA helicase [K03581; EC 3.1.11.5]
dnaE (OIE69_29095): DNA polymerase III subunit alpha [K02337; EC 2.7.7.7]
dnaE (OIE69_43705): DNA polymerase III subunit alpha [K02337; EC 2.7.7.7]
dnaN (OIE69_20625): DNA polymerase III subunit beta [K02338; EC 2.7.7.7]
OIE69_19795: DNA polymerase III subunit gamma and tau [K02343; EC 2.7.7.7]
holA (OIE69_26350): DNA polymerase III subunit delta [K02340; EC 2.7.7.7]
OIE69_22110: DNA polymerase III subunit delta' [K02341; EC 2.7.7.7]
OIE69_11770: 3'-5' exonuclease [K02342; EC 2.7.7.7]
OIE69_18505: 3'-5' exonuclease [K02342; EC 2.7.7.7]
OIE69_30140: DEDDh family exonuclease [K02342; EC 2.7.7.7]
OIE69_32275: primosomal protein N' [K04066; EC 5.6.2.4]
